A KEGG organism pathway
Organism: Cebus imitator (Panamanian white-faced capuchin) (Eukaryotes > Animals > Mammals > Primates)
Genes are placed on KEGG's reference pathway by orthology. The organism may not use every step.

[Interactions and regulation (reference wiring, genes placed by orthology)]
  AGT activates AGTR1.
  AGTR1 indirectly activates TGFB2/TGFB3 and TGFB1.
  TGFB1 activates TGFBR2.
  TGFB2/TGFB3 activates TGFBR2.
  TGFBR1 phosphorylates SMAD2/SMAD3.
  SMAD2/SMAD3 activates SMAD4.
  Calcium cation activates PRKCA group (PRKCA, PRKCB, PRKCD, PRKCE, PRKCZ).
  PRKCA group indirectly activates MAPK1/MAPK3, MAPK11 group (MAPK11, MAPK12, MAPK13, MAPK14) and MAPK8/MAPK9/MAPK10 by phosphorylation.
  PRKCA group indirectly activates NOX1/CYBB/NOX4.
  MAPK11 group indirectly activates JUN and RELA/NFKB1.
  MAPK11 group indirectly activates SMAD2/SMAD3 by phosphorylation.
  JUN induces expression of TGFB1, AGER, VEGFA group (VEGFA, VEGFB, VEGFD, VEGFC), CCL2, SERPINE1, SELE, VCAM1, ICAM1, MMP2, IL1A/IL1B, IL6, CXCL8, TNF, F3, EDN1 and THBD.
  RELA/NFKB1 induces expression of AGER, VEGFA group, CCL2, SERPINE1, SELE, VCAM1, ICAM1, MMP2, IL1A/IL1B, IL6, CXCL8, TNF, F3, EDN1 and THBD.
  MAPK1/MAPK3 indirectly activates JUN and RELA/NFKB1.
  MAPK1/MAPK3 indirectly activates SMAD2/SMAD3 by phosphorylation.
  MAPK8/MAPK9/MAPK10 indirectly activates JUN and RELA/NFKB1.
  [Protein]-N(epsilon)-(carboxymethyl)lysine/[Protein]-N(epsilon)-(carboxyethyl)lysine/[Protein]-pyrraline activates AGER.
  AGER activates NOX1/CYBB/NOX4 and DIAPH1.
  AGER indirectly activates PLCD1 group (PLCD1, PLCD4, PLCD3, PLCB1, PLCB4, PLCB2, PLCB3, PLCG1, PLCG2, 108281689 [PLCE]) and PIK3CD group (PIK3CD, PIK3CA, PIK3CB, PIK3R2, PIK3R1, PIK3R3).
  AGER activates JAK2 by phosphorylation.
  PLCD1 group activates Diacylglycerol and D-myo-Inositol 1,4,5-trisphosphate.
  Diacylglycerol activates PRKCA group.
  DIAPH1 indirectly activates RAC1 group (RAC1, 108303482 [RAC1], 108296617 [CDC42], 108317207 [CDC42]).
  RAC1 group indirectly activates MAPK8/MAPK9/MAPK10 and MAPK11 group.
  PIK3CD group indirectly activates AKT2/AKT1/AKT3 and CASP3/108310786 [CASP3].
  AKT2/AKT1/AKT3 indirectly activates RELA/NFKB1.
  JAK2 activates STAT3, STAT1/STAT3 and STAT5A/108289827 [STAT5B] by phosphorylation.
  STAT3 induces expression of PIM1 and NFATC1.
  PIM1 indirectly activates NFATC1.
  STAT5A/108289827 [STAT5B] induces expression of CCND1.
  STAT1/STAT3 induces expression of COL1A2/COL1A1.
  HRAS group (HRAS, KRAS, NRAS, 108289201 [NRAS]) indirectly activates MAPK1/MAPK3 and MAPK11 group.
  N-Acylsphingosine indirectly activates MAPK8/MAPK9/MAPK10 and MAPK11 group.
  MAPK11 group indirectly activates FOXO1 and BAX/108287107 [BAX].
  MAPK11 group indirectly inhibits BCL2.
  BAX/108287107 [BAX] indirectly activates CASP3/108310786 [CASP3].
  BCL2 indirectly activates CASP3/108310786 [CASP3].
  MAPK8/MAPK9/MAPK10 indirectly activates FOXO1 and BAX/108287107 [BAX].
  MAPK8/MAPK9/MAPK10 indirectly inhibits BCL2.
  NOS3 indirectly activates MAPK11 group and MAPK8/MAPK9/MAPK10.
  AGER indirectly activates PRKCB.
  PRKCB indirectly activates MAPK8/MAPK9/MAPK10.
  MAPK8/MAPK9/MAPK10 indirectly activates EGR1.

[Genes]
  PIK3CD (108286022): phosphatidylinositol 4,5-bisphosphate 3-kinase catalytic subunit delta isoform isoform X1 [K00922; EC 2.7.1.153]
  PIK3CA (108287732): phosphatidylinositol 4,5-bisphosphate 3-kinase catalytic subunit alpha isoform [K00922; EC 2.7.1.153]
  PIK3CB (108300786): phosphatidylinositol 4,5-bisphosphate 3-kinase catalytic subunit beta isoform isoform X1 [K00922; EC 2.7.1.153]
  PLCG1 (108291487): 1-phosphatidylinositol 4,5-bisphosphate phosphodiesterase gamma-1 [K01116; EC 3.1.4.11]
  MMP2 (108305432): 72 kDa type IV collagenase isoform X1 [K01398; EC 3.4.24.24]
  108304334: LOW QUALITY PROTEIN: cyclin-dependent kinase 4-like [K02089; EC 2.7.11.22]
  CDK4 (108309741): cyclin-dependent kinase 4 [K02089; EC 2.7.11.22]
  108313247: cyclin-dependent kinase 4-like [K02089; EC 2.7.11.22]
  BAX (108283911): apoptosis regulator BAX [K02159]
  108287107: apoptosis regulator BAX [K02159]
  BCL2 (108304605): apoptosis regulator Bcl-2 isoform X2 [K02161]
  CASP3 (108288114): caspase-3 isoform X2 [K02187; EC 3.4.22.56]
  108310786: caspase-3-like [K02187; EC 3.4.22.56]
  NFKB1 (108289254): nuclear factor NF-kappa-B p105 subunit isoform X1 [K02580]
  PIK3R2 (108284538): phosphatidylinositol 3-kinase regulatory subunit beta [K02649]
  PIK3R1 (108295514): phosphatidylinositol 3-kinase regulatory subunit alpha isoform X1 [K02649]
  PIK3R3 (108312772): phosphatidylinositol 3-kinase regulatory subunit gamma isoform X1 [K02649]
  PRKCA (108281637): protein kinase C alpha type [K02677; EC 2.7.11.13]
  HRAS (108288791): GTPase HRas isoform X1 [K02833]
  TNF (108299857): tumor necrosis factor [K03156]
  F3 (108295327): coagulation factor III (tissue factor) [K03901]
  THBD (108313167): thrombomodulin [K03907]
  SERPINE1 (108307962): plasminogen activator inhibitor 1 [K03982]
  AGTR1 (108300862): angiotensin II receptor type 1 [K04166]
  MAPK1 (108296197): mitogen-activated protein kinase 1 [K04371; EC 2.7.11.24]
  MAPK3 (108296669): mitogen-activated protein kinase 3 [K04371; EC 2.7.11.24]
  IL1A (108318635): interleukin-1 alpha [K04383]
  TGFBR2 (108299396): TGF-beta receptor type-2 isoform X1 [K04388; EC 2.7.11.30]
  108303482: ras-related C3 botulinum toxin substrate 1-like [K04392]
  RAC1 (108307873): ras-related C3 botulinum toxin substrate 1 [K04392]
  108296617: cell division control protein 42 homolog [K04393]
  108317207: cell division control protein 42 homolog [K04393]
  MAPK8 (108286678): mitogen-activated protein kinase 8 isoform X1 [K04440; EC 2.7.11.24]
  MAPK9 (108295228): mitogen-activated protein kinase 9 isoform X2 [K04440; EC 2.7.11.24]
  MAPK10 (108315696): mitogen-activated protein kinase 10 isoform X1 [K04440; EC 2.7.11.24]
  MAPK11 (108286818): mitogen-activated protein kinase 11 isoform X1 [K04441; EC 2.7.11.24]
  MAPK12 (108286819): mitogen-activated protein kinase 12 isoform X1 [K04441; EC 2.7.11.24]
  MAPK13 (108300002): mitogen-activated protein kinase 13 [K04441; EC 2.7.11.24]
  MAPK14 (108300003): mitogen-activated protein kinase 14 isoform X1 [K04441; EC 2.7.11.24]
  NFATC1 (108286599): nuclear factor of activated T-cells, cytoplasmic 1 isoform X1 [K04446]
  JAK2 (108281443): tyrosine-protein kinase JAK2 isoform X1 [K04447; EC 2.7.10.2]
  JUN (108314896): transcription factor AP-1 [K04448]
  AKT2 (108285792): RAC-beta serine/threonine-protein kinase isoform X1 [K04456; EC 2.7.11.1]
  AKT1 (108287186): RAC-alpha serine/threonine-protein kinase [K04456; EC 2.7.11.1]
  AKT3 (108306856): RAC-gamma serine/threonine-protein kinase isoform X1 [K04456; EC 2.7.11.1]
  SMAD2 (108305119): mothers against decapentaplegic homolog 2 [K04500]
  SMAD4 (108305081): mothers against decapentaplegic homolog 4 [K04501]
  CCND1 (108294139): G1/S-specific cyclin-D1 [K04503]
  IL1B (108318634): interleukin-1 beta [K04519]
  TGFBR1 (108303878): TGF-beta receptor type-1 isoform X1 [K04674; EC 2.7.11.30]
  STAT3 (108289826): signal transducer and activator of transcription 3 isoform X1 [K04692]
  PIM1 (108299974): serine/threonine-protein kinase pim-1 [K04702; EC 2.7.11.1]
  RELA (108310400): transcription factor p65 isoform X2 [K04735]
  IL6 (108303199): interleukin-6 isoform X1 [K05405]
  VEGFA (108317142): vascular endothelial growth factor A isoform X1 [K05448]
  VEGFD (108291902): vascular endothelial growth factor D isoform X1 [K05449]
  VEGFC (108313703): vascular endothelial growth factor C isoform X1 [K05449]
  FN1 (108308919): fibronectin isoform X1 [K05717]
  DIAPH1 (108306984): protein diaphanous homolog 1 [K05740]
  PLCD1 (108289115): 1-phosphatidylinositol 4,5-bisphosphate phosphodiesterase delta-1 isoform X1 [K05857; EC 3.1.4.11]
  PLCD4 (108309061): 1-phosphatidylinositol 4,5-bisphosphate phosphodiesterase delta-4 isoform X1 [K05857; EC 3.1.4.11]
  PLCD3 (108318329): 1-phosphatidylinositol 4,5-bisphosphate phosphodiesterase delta-3 [K05857; EC 3.1.4.11]
  PLCB1 (108300913): 1-phosphatidylinositol 4,5-bisphosphate phosphodiesterase beta-1 isoform X1 [K05858; EC 3.1.4.11]
  PLCB4 (108300966): 1-phosphatidylinositol 4,5-bisphosphate phosphodiesterase beta-4 isoform X2 [K05858; EC 3.1.4.11]
  PLCB2 (108306142): 1-phosphatidylinositol 4,5-bisphosphate phosphodiesterase beta-2 isoform X1 [K05858; EC 3.1.4.11]
  PLCB3 (108310295): 1-phosphatidylinositol 4,5-bisphosphate phosphodiesterase beta-3 isoform X1 [K05858; EC 3.1.4.11]
  PLCG2 (108313460): 1-phosphatidylinositol 4,5-bisphosphate phosphodiesterase gamma-2 isoform X1 [K05859; EC 3.1.4.11]
  108281689: 1-phosphatidylinositol 4,5-bisphosphate phosphodiesterase epsilon-1 [K05860; EC 3.1.4.11]
  PRKCD (108304989): protein kinase C delta type [K06068; EC 2.7.11.13]
  COL1A2 (108301835): collagen alpha-2(I) chain [K06236]
  COL1A1 (108312289): collagen alpha-1(I) chain isoform X1 [K06236]
  COL4A2 (108284882): collagen alpha-2(IV) chain [K06237]
  COL4A1 (108284888): collagen alpha-1(IV) chain [K06237]
  COL4A4 (108304798): collagen alpha-4(IV) chain isoform X1 [K06237]
  108304799: collagen alpha-3(IV) chain isoform X1 [K06237]
  COL4A6 (108316552): collagen alpha-6(IV) chain isoform X1 [K06237]
  COL4A5 (108316553): collagen alpha-5(IV) chain isoform X1 [K06237]
  ICAM1 (108283590): intercellular adhesion molecule 1 [K06490]
  SELE (108308342): E-selectin [K06494]
  VCAM1 (108317274): vascular cell adhesion protein 1 isoform X1 [K06527]
  CDKN1B (108304025): cyclin-dependent kinase inhibitor 1B [K06624]
  FOXO1 (108313887): forkhead box protein O1 [K07201]
  KRAS (108300272): GTPase KRas isoform X2 [K07827]
  108289201: GTPase NRas-like [K07828]
  NRAS (108301162): GTPase NRas isoform X2 [K07828]
  NOX1 (108287449): NADPH oxidase 1 isoform X1 [K08008]
  EGR1 (108284255): early growth response protein 1 [K09203]
  AGT (108302783): angiotensinogen isoform X1 [K09821]
  CXCL8 (108292201): interleukin-8 [K10030]
  STAT1 (108284049): signal transducer and activator of transcription 1-alpha/beta [K11220]
  STAT5A (108289825): signal transducer and activator of transcription 5A [K11223]
  108289827: signal transducer and activator of transcription 5B isoform X1 [K11224]
  NOS3 (108297770): nitric oxide synthase, endothelial [K13242; EC 1.14.13.39]
  TGFB1 (108285710): transforming growth factor beta-1 proprotein [K13375]
  TGFB2 (108302657): transforming growth factor beta-2 proprotein isoform X1 [K13376]
  TGFB3 (108304431): transforming growth factor beta-3 proprotein isoform X1 [K13377]
  CCL2 (108308445): C-C motif chemokine 2 [K14624]
  EDN1 (108302926): endothelin-1 [K16366]
  VEGFB (108310311): vascular endothelial growth factor B isoform X1 [K16858]
  PRKCE (108292079): protein kinase C epsilon type isoform X1 [K18050; EC 2.7.11.13]
  PRKCZ (108313954): protein kinase C zeta type isoform X1 [K18952; EC 2.7.11.13]
  PRKCB (108308532): protein kinase C beta type isoform X1 [K19662; EC 2.7.11.13]
  COL3A1 (108296488): collagen type III alpha [K19720]
  AGER (108300106): advanced glycosylation end product-specific receptor isoform X1 [K19722]
  CYBB (108297293): NADPH oxidase 2 [K21421; EC 1.-.-.-]
  NOX4 (108290545): NADPH oxidase 4 [K21423; EC 1.6.3.-]
  SMAD3 (108282687): mothers against decapentaplegic homolog 3 [K23605]

This pathway is AGE-RAGE signaling pathway in diabetic complications - Cebus imitator (Panamanian white-faced capuchin).
KEGG pathway cimi04933
Class: Human Diseases > Endocrine and metabolic disease
